Protein lipoylation via endogenous pathway in Gymnopilus dilepis

Class: Protein modification. Proteins placed by automatic annotation (unreviewed entries).

Sub-pathway: protein N(6)-(lipoyl)lysine from octanoyl-[acyl-carrier-protein]
Step 1 of 2: lipoyl(octanoyl) transferase (EC 2.3.1.181). Genes: CVT26_002710 (A0A409VE56)
  octanoyl-[ACP] + L-lysyl-[protein] = N(6)-octanoyl-L-lysyl-[protein] + holo-[ACP] + H(+) [RHEA:17665]
Step 2 of 2: lipoyl synthase (EC 2.8.1.8). Genes: CVT26_014234 (A0A409VXI7)
  [[Fe-S] cluster scaffold protein carrying a second [4Fe-4S](2+) cluster] + N(6)-octanoyl-L-lysyl-[protein] + 2 oxidized [2Fe-2S]-[ferredoxin] + 2 S-adenosyl-L-methionine + 4 H(+) = [[Fe-S] cluster scaffold protein] + N(6)-[(R)-dihydrolipoyl]-L-lysyl-[protein] + 4 Fe(3+) + 2 hydrogen sulfide + 2 5'-deoxyadenosine + 2 L-methionine + 2 reduced [2Fe-2S]-[ferredoxin] [RHEA:16585]
